MapMan bin: Protein modification > phosphorylation > CMGC protein kinase superfamily > protein kinase (MAPK)
Species: Zea mays
Database: MapMan bin assignment (PLAZA 5.0)
Identifier: 18.4.3.6
Parent bin: Protein modification > phosphorylation > CMGC protein kinase superfamily

Genes assigned to this bin (19):
LOC103639280, LOC103636141, LOC100279766, LOC100191498, LOC103631638, LOC103635340, LOC541618, LOC542143, LOC100286386, LOC100285952, LOC100278992, LOC103641278, LOC542144, LOC100283121, LOC100272353, LOC103636120, LOC103647817, LOC100281768, LOC100191429
